Pathway: Streptomycin biosynthesis - Cedecea lapagei
KEGG pathway clap00521
Organism: Cedecea lapagei (Prokaryotes > Bacteria > Enterobacteria > Cedecea)
Projected from a reference pathway through KEGG orthologs, so not all of it need apply to this organism.
Class: Metabolism > Biosynthesis of other secondary metabolites

Streptomycin is an aminocyclitol-aminoglycoside antibiotic produced by Streptomyces griseus. Streptomycin consists of aminocyclitol (streptidine), 6-deoxyhexose (streptose), and N-methyl-L-glucosamine moieties, which are formed by independent biosynthetic pathways. All of the moieties are derived from D-glucose. The streptidine moiety is synthesized via myo-inositol, which is then oxidized at C-1 and transaminated to give scyllo-inosamine. After phosphorylation, the compound is transamidinated by arginine. The same procedure is repeated at the C-3 position. The streptose moiety is made from D-glucose via a dTDP-glucose pathway. The exact biosynthetic route for the N-methyl-L-glucosamine moiety is unknown, though the biosynthetic gene cluster have been proposed.

dTDP-L-Rha biosynthesis, Glc-1P => dTDP-L-Rha (module M00793, complete in this genome)
1. D-Glucose 1-phosphate => dTDP-glucose. dTTP + D-Glucose 1-phosphate <=> Diphosphate + dTDP-glucose (R02328, EC 2.7.7.24). Catalysed by glucose-1-phosphate thymidylyltransferase: rmlA (NCTC11466_01513).
2. dTDP-glucose => dTDP-4-oxo-6-deoxy-D-glucose. dTDP-glucose <=> dTDP-4-oxo-6-deoxy-D-glucose + H2O (R06513, EC 4.2.1.46). Catalysed by dTDP-glucose 4,6-dehydratase: rfbB (NCTC11466_01511).
3. dTDP-4-oxo-6-deoxy-D-glucose <=> dTDP-4-dehydro-beta-L-rhamnose (R06514, EC 5.1.3.13). Catalysed by dTDP-4-dehydrorhamnose 3,5-epimerase: rfbC (NCTC11466_01520).
4. dTDP-4-dehydro-beta-L-rhamnose => dTDP-L-rhamnose. dTDP-L-rhamnose + NADP+ <=> dTDP-4-dehydro-beta-L-rhamnose + NADPH + H+ (R02777, EC 1.1.1.133). Catalysed by dTDP-4-dehydrorhamnose reductase: rfbD (NCTC11466_01512).

Further reactions
D-Glucose 1-phosphate <=> D-Glucose 6-phosphate (R08639, EC 5.4.2.2). Catalysed by phosphoglucomutase: pgm (NCTC11466_03267).
1D-myo-Inositol 3-phosphate => myo-Inositol. 1D-myo-Inositol 3-phosphate + H2O <=> myo-Inositol + Orthophosphate (R01187, EC 3.1.3.25). Catalysed by myo-inositol-1(or 4)-monophosphatase: suhB_1 (NCTC11466_00969), suhB_2 (NCTC11466_02182).
myo-Inositol => 2,4,6/3,5-Pentahydroxycyclohexanone. myo-Inositol + NAD+ <=> 2,4,6/3,5-Pentahydroxycyclohexanone + NADH + H+ (R01183, EC 1.1.1.18). Catalysed by myo-inositol 2-dehydrogenase / D-chiro-inositol 1-dehydrogenase: idhA (NCTC11466_00556).
D-Glucose => D-Glucose 6-phosphate. ATP + D-Glucose <=> ADP + D-Glucose 6-phosphate (R00299, EC 2.7.1.2). Catalysed by glucokinase: glk (NCTC11466_01208).

Modules complete in this genome
dTDP-L-Rha biosynthesis, Glc-1P => dTDP-L-Rha (M00793)
